5-phospho-alpha-D-ribose 1-diphosphate biosynthesis in Priestia megaterium NBRC 15308 = ATCC 14581

Class: Metabolic intermediate biosynthesis. Proteins placed by automatic annotation (unreviewed entries).

Sub-pathway: 5-phospho-alpha-D-ribose 1-diphosphate from D-ribose 5-phosphate (route I)
Step 1 of 1: ribose-phosphate diphosphokinase (EC 2.7.6.1). Genes: prs (BG04_2345, A0A0B6AMN9)
  D-ribose 5-phosphate + ATP = 5-phospho-alpha-D-ribose 1-diphosphate + AMP + H(+) [RHEA:15609]

Not placed at a step:
Member: phosphopentomutase (EC 5.4.2.7). Genes: deoB (BG04_1313, A0A0B6AKT0)
  2-deoxy-alpha-D-ribose 1-phosphate = 2-deoxy-D-ribose 5-phosphate [RHEA:27658]
  alpha-D-ribose 1-phosphate = D-ribose 5-phosphate [RHEA:18793]
